Siroheme biosynthesis in Streptomyces morookaense

Class: Porphyrin-containing compound metabolism. Proteins placed by automatic annotation (unreviewed entries).

Sub-pathway: sirohydrochlorin from precorrin-2
Step 1 of 1: precorrin-2 dehydrogenase (EC 1.3.1.76). Genes: cobA (HG542_23900, A0A7Y7B813)
  precorrin-2 + NAD(+) = sirohydrochlorin + NADH + 2 H(+) [RHEA:15613]
